AGORA2 Acinetobacter calcoaceticus RUH2202: Histidine metabolism
Organism: Acinetobacter calcoaceticus RUH2202
19 reactions and 37 genes.

1. ATP phosphoribosyltransferase, EC 2.4.2.17
   ATP + 5-Phospho-alpha-D-ribose 1-diphosphate → Diphosphate + 1-(5-Phosphoribosyl)-ATP  (cytosol)
   Genes: 575585.3.1416_2.peg or 575585.3.3287_1.peg
   MetaNetX MNXR68424

2. phosphoribosyl-ATP pyrophosphatase, EC 3.6.1.31
   H2O + 1-(5-Phosphoribosyl)-ATP → H+ + Diphosphate + 1-(5-Phosphoribosyl)-AMP  (cytosol)
   Genes: 575585.3.2622_5_4.peg
   MetaNetX MNXR4426

3. phosphoribosyl-AMP cyclohydrolase, EC 3.5.4.19
   H2O + 1-(5-Phosphoribosyl)-AMP → 1-(5-Phosphoribosyl)-5-[(5-phosphoribosylamino)methylideneamino]imidazole-4-carboxamide  (cytosol)
   Genes: 575585.3.2622_5_4.peg
   MetaNetX MNXR4424

4. 1-(5-phosphoribosyl)-5-[(5-phosphoribosylamino)methylideneamino)imidazole-4-carboxamide isomerase, EC 5.3.1.16
   1-(5-Phosphoribosyl)-5-[(5-phosphoribosylamino)methylideneamino]imidazole-4-carboxamide ⇌ 5-[(5-phospho-1-deoxyribulos-1-ylamino)methylideneamino]-1-(5-phosphoribosyl)imidazole-4-carboxamide  (cytosol)
   Genes: 575585.3.2290_6.peg
   MetaNetX MNXR4439

5. Imidazole-glycerol-3-phosphate synthase, EC 2.4.2.-
   L-glutamine + 5-[(5-phospho-1-deoxyribulos-1-ylamino)methylideneamino]-1-(5-phosphoribosyl)imidazole-4-carboxamide → 5-Amino-1-(5-Phospho-D-ribosyl)imidazole-4-carboxamide + D-erythro-1-(Imidazol-4-yl)glycerol 3-phosphate + L-glutamate + H+  (cytosol)
   Genes: 575585.3.2287_7.peg
   MetaNetX MNXR31741

6. imidazoleglycerol-phosphate dehydratase, EC 4.2.1.19
   D-erythro-1-(Imidazol-4-yl)glycerol 3-phosphate → H2O + 3-(Imidazol-4-yl)-2-oxopropyl phosphate  (cytosol)
   Genes: 575585.3.2286_8.peg
   MetaNetX MNXR3090

7. Histidinol-phosphate aminotransferase (EC 2.6.1.9)
   2-Oxoglutarate + L-Histidinol phosphate ⇌ L-glutamate + 3-(Imidazol-4-yl)-2-oxopropyl phosphate  (cytosol)
   Genes: 575585.3.3289_9.peg
   MetaNetX MNXR31722

8. histidinol-phosphatase, EC 3.1.3.15
   H2O + L-Histidinol phosphate → L-Histidinol + phosphate  (cytosol)
   MetaNetX MNXR2969

9. histidinol dehydrogenase, EC 1.1.1.23
   H2O + L-Histidinol + 2 NAD+ → 3 H+ + L-histidine + 2 NADH  (cytosol)
   Genes: 575585.3.3288_15.peg
   MetaNetX MNXR2968

10. Histidase, EC 4.3.1.3
   L-histidine → Ammonium + Urocanate  (cytosol)
   Genes: WP_003654901.1 or HMPREF0012_RS12770 or hutH [WP_003654215.1]
   MetaNetX MNXR83116

11. Urocanase, EC 4.2.1.49
   H2O + Urocanate → 4-Imidazolone-5-propanoate  (cytosol)
   Genes: WP_003654217.1 or HMPREF0012_RS12775
   KEGG R02914; MetaNetX MNXR105150

12. Imidazolonepropionase, EC 3.5.2.7
   4-Imidazolone-5-propanoate + H2O → N-Formimidoyl-L-glutamate + H+  (cytosol)
   Genes: WP_035358323.1 or HMPREF0012_RS12760
   Rhea 23663; KEGG R02288; MetaNetX MNXR100896

13. formimidoylglutamase, EC 3.5.3.8
   N-Formimidoyl-L-glutamate + H2O + H+ → Formamide + L-glutamate  (cytosol)
   Genes: HMPREF0012_RS12755 or HMPREF0012_RS07745
   MetaNetX MNXR33152

14. Histidine Decarboxylase, EC 4.1.1.22, 4.1.1.28
   H+ + L-histidine → CO2 + Histamine  (cytosol)
   Genes: WP_003654312.1 or HMPREF0012_RS13000
   Rhea 20843; KEGG R01167; MetaNetX MNXR100581

15. L-histidinol:NAD+ oxidoreductase
   L-Histidinol + NAD+ ⇌ H+ + L-Histidinal + NADH  (cytosol)
   Genes: (HMPREF0012_RS17265 or WP_035358652.1) or (WP_035358652.1 or HMPREF0012_RS17265)
   MetaNetX MNXR58251

16. L-histidinal:NAD+ oxidoreductase
   H2O + L-Histidinal + NAD+ → 2 H+ + L-histidine + NADH  (cytosol)
   Genes: (WP_035358652.1 or HMPREF0012_RS17265) or (HMPREF0012_RS17265 or WP_035358652.1)
   MetaNetX MNXR59227

17. Imidazole Acetaldeyde Dehydrogenase, EC 1.2.1.3
   H2O + imidazole-4-acetaldehyde + NAD+ → 2 H+ + imidazol-4-ylacetate + NADH  (cytosol)
   Genes: HMPREF0012_RS08575 or WP_003650494.1 or HMPREF0012_RS01325 or WP_003654860.1 or HMPREF0012_RS07315 or HMPREF0012_RS01120 or HMPREF0012_RS02620 or exaC [WP_003652388.1] or WP_003650439.1 or HMPREF0012_RS08445 or HMPREF0012_RS09570 or WP_003653104.1
   Rhea 31062; KEGG R04065; MetaNetX MNXR95745

18. iad[c] amidohydrolase, EC 3.5.1.4
   H2O + Indole-3-acetamide → indole-3-acetate + Ammonium  (cytosol)
   Genes: HMPREF0012_RS09055 or HMPREF0012_RS05530
   MetaNetX MNXR81679

19. N-Formyl-L-aspartate amidohydrolase
   H2O + N-Formyl-L-aspartate ⇌ L-aspartate + Formate  (cytosol)
   Genes: HMPREF0012_RS12850 or DY143_RS17750 [WP_003653987.1]